Glycerophospholipid metabolism in Shewanella halifaxensis HAW EB4 (part 1 of 2)
Subsystem of AGORA2 Shewanella halifaxensis HAW EB4, a genome-scale metabolic model of Shewanella halifaxensis HAW EB4, version 2.01. It holds 182 reactions and 26 genes.

- 14-methyl-hexa-decanoyl-ACP + Coenzyme A ⇌ acyl carrier protein + fa12coa,Anteiso-C17:0 CoA Anteisoheptadecanoyl-CoA in the cytosol. 14-methyl-hexa-decanoyl-ACP[acyl-carrier-protein] transferase (EC 2.3.1.180), encoded by Shewanella_halifaxensis_HAW_EB4__.RAST.CDS.1893.
- 2-methylbutanoyl-CoA(4-) + acyl carrier protein ⇌ 2-methylbutanoyl-ACP,2-methylbutyryl-ACP + Coenzyme A in the cytosol. 2-methylbutanoyl-CoA[acyl-carrier-protein] transferase (EC 2.3.1.180), encoded by Shewanella_halifaxensis_HAW_EB4__.RAST.CDS.1893.
- 12-methyl-tetra-decanoyl-ACP + Coenzyme A ⇌ acyl carrier protein + fa4coa,Anteiso-C15:0 CoA Anteisopentadecanoyl-CoA in the cytosol. 12-methyl-tetra-decanoyl-ACP[acyl-carrier-protein] transferase (EC 2.3.1.180), encoded by Shewanella_halifaxensis_HAW_EB4__.RAST.CDS.1893.
- acyl carrier protein + isobutyryl-CoA(4-) ⇌ 2-methylpropionyl-ACP,isobutyryl-ACP + Coenzyme A in the cytosol. 2-methylpropionyl-CoA[acyl-carrier-protein] transferase (EC 2.3.1.180), encoded by Shewanella_halifaxensis_HAW_EB4__.RAST.CDS.1893.
- 14-methyl-pentadecanoyl-ACP + Coenzyme A ⇌ acyl carrier protein + fa6coa,Iso-C16:0 CoA Isohexadecanoyl-CoA in the cytosol. 14-methyl-pentadecanoyl-ACP[acyl-carrier-protein] transferase (EC 2.3.1.180), encoded by Shewanella_halifaxensis_HAW_EB4__.RAST.CDS.1893.
- 15-methyl-hexa-decanoyl-ACP + Coenzyme A ⇌ acyl carrier protein + fa11coa, Iso-C17:0 CoA Isoheptadecanoyl-CoA in the cytosol. 15-methyl-hexa-decanoyl-ACP[acyl-carrier-protein] transferase (EC 2.3.1.180), encoded by Shewanella_halifaxensis_HAW_EB4__.RAST.CDS.1893.
- 13-methyl-tetra-decanoyl-ACP + Coenzyme A ⇌ acyl carrier protein + fa3coa,Iso-C15:0 CoA Isopentadecanoyl-CoA in the cytosol. 13-methyl-tetra-decanoyl-ACP[acyl-carrier-protein] transferase (EC 2.3.1.180), encoded by Shewanella_halifaxensis_HAW_EB4__.RAST.CDS.1893.
- 12-methyl-tridecanoyl-ACP + Coenzyme A ⇌ acyl carrier protein + fa1coa,Iso-C14:0 CoA Isotetradecanoyl-CoA in the cytosol. 12-methyl-tridecanoyl-ACP[acyl-carrier-protein] transferase (EC 2.3.1.180), encoded by Shewanella_halifaxensis_HAW_EB4__.RAST.CDS.1893.
- acyl carrier protein + Isovaleryl-CoA ⇌ 3-methylbutanoyl-ACP,isovaleryl-ACP + Coenzyme A in the cytosol. 3-methylbutanoyl-CoA[acyl-carrier-protein] transferase (EC 2.3.1.180), encoded by Shewanella_halifaxensis_HAW_EB4__.RAST.CDS.1893.
- Coenzyme A + Palmitoyl-ACP (n-C16:0ACP) ⇌ acyl carrier protein + Palmitoyl-CoA (n-C16:0CoA) in the cytosol. hexadecanoyl-ACP[acyl-carrier-protein] transferase (EC 2.3.1.180), encoded by Shewanella_halifaxensis_HAW_EB4__.RAST.CDS.1893.
- Coenzyme A + Octadecanoyl-ACP (n-C18:0ACP) ⇌ acyl carrier protein + Stearoyl-CoA (n-C18:0CoA) in the cytosol. stearyl-ACP[acyl-carrier-protein] transferase (EC 2.3.1.180), encoded by Shewanella_halifaxensis_HAW_EB4__.RAST.CDS.1893.
- Coenzyme A + Myristoyl-ACP (n-C14:0ACP) ⇌ acyl carrier protein + Tetradecanoyl-CoA (n-C14:0CoA) in the cytosol. tetradecanoyl-ACP[acyl-carrier-protein] transferase (EC 2.3.1.180), encoded by Shewanella_halifaxensis_HAW_EB4__.RAST.CDS.1893.
- 1-tetradecanoyl-sn-glycerol 3-phosphate + Tetradecanoyl-CoA (n-C14:0CoA) → Coenzyme A + 1,2-ditetradecanoyl-sn-glycerol 3-phosphate in the cytosol. myristoyl-1-acylglycerol-3-phosphate O-acyltransferase (EC 2.3.1.51), encoded by Shewanella_halifaxensis_HAW_EB4__.RAST.CDS.4064 or Shewanella_halifaxensis_HAW_EB4__.RAST.CDS.4440 or Shewanella_halifaxensis_HAW_EB4__.RAST.CDS.4233.
- CTP + proton + 1,2-ditetradecanoyl-sn-glycerol 3-phosphate → CDP-1,2-ditetradecanoylglycerol + Diphosphate in the cytosol. CDP-diacylglycerol synthetase (n-C14:0) (EC 2.7.7.41), encoded by Shewanella_halifaxensis_HAW_EB4__.RAST.CDS.3177.
- CDP-1,2-ditetradecanoylglycerol + Glycerol 3-phosphate → CMP + proton + Phosphatidylglycerophosphate (ditetradecanoyl, n-C14:0) in the cytosol. Phosphatidylglycerol synthase (n-C14:0) (EC 2.7.8.5), encoded by Shewanella_halifaxensis_HAW_EB4__.RAST.CDS.2505.
- Water + Phosphatidylglycerophosphate (ditetradecanoyl, n-C14:0) → Phosphatidylglycerol (ditetradecanoyl, n-C14:0) + hydrogenphosphate in the cytosol. phosphatidylglycerol phosphate phosphatase (n-C14:0) (EC 3.1.3.27), encoded by Shewanella_halifaxensis_HAW_EB4__.RAST.CDS.1297 or Shewanella_halifaxensis_HAW_EB4__.RAST.CDS.4205.
- 2 Phosphatidylglycerol (ditetradecanoyl, n-C14:0) ⇌ cardiolipin (tetratetradecanoyl, n-C14:0) + Glycerol in the cytosol. myristoyl-cardiolipin synthase (EC 2.7.8.-), encoded by Shewanella_halifaxensis_HAW_EB4__.RAST.CDS.2380 or Shewanella_halifaxensis_HAW_EB4__.RAST.CDS.1651.
- 2 Phosphatidylglycerol (dihexadecanoyl, n-C16:0) ⇌ cardiolipin (tetrahexadecanoyl, n-C16:0) + Glycerol in the cytosol. palmitoyl-cardiolipin synthase (EC 2.7.8.-), encoded by Shewanella_halifaxensis_HAW_EB4__.RAST.CDS.2380 or Shewanella_halifaxensis_HAW_EB4__.RAST.CDS.1651.
- 2 Phosphatidylglycerol (dioctadecanoyl, n-C18:0) ⇌ cardiolipin (tetraoctadecanoyl, n-C18:0) + Glycerol in the cytosol. stearoyl-cardiolipin synthase (EC 2.7.8.-), encoded by Shewanella_halifaxensis_HAW_EB4__.RAST.CDS.2380 or Shewanella_halifaxensis_HAW_EB4__.RAST.CDS.1651.
- 2 Phosphatidylglycerol (12-methyl-tetradecanoyl, anteiso-C15) ⇌ cardiolipin (12-methyl-tetradecanoyl, anteiso-C15) + Glycerol in the cytosol. anteisopentadecanoyl-cardiolipin synthase (EC 2.7.8.-), encoded by Shewanella_halifaxensis_HAW_EB4__.RAST.CDS.1651 or Shewanella_halifaxensis_HAW_EB4__.RAST.CDS.2380.
- 2 Phosphatidylglycerol (14-methyl-hexadecanoyl, anteiso-C17) ⇌ cardiolipin (14-methyl-hexadecanoyl, anteiso-C17) + Glycerol in the cytosol. anteisoheptadecanoyl-cardiolipin synthase (EC 2.7.8.-), encoded by Shewanella_halifaxensis_HAW_EB4__.RAST.CDS.2380 or Shewanella_halifaxensis_HAW_EB4__.RAST.CDS.1651.
- 2 Phosphatidylglycerol (12-methyltridecanoyl, iso-C14) ⇌ cardiolipin (12-methyl-tridecanoyl, iso-C14) + Glycerol in the cytosol. isotetradecanoyl-cardiolipin synthase (EC 2.7.8.-), encoded by Shewanella_halifaxensis_HAW_EB4__.RAST.CDS.2380 or Shewanella_halifaxensis_HAW_EB4__.RAST.CDS.1651.
- 2 Phosphatidylglycerol (13-methyltetradecanoyl, iso-C15) ⇌ cardiolipin (13-methyl-tetradecanoyl, iso-C15) + Glycerol in the cytosol. isopentadecanoyl-cardiolipin synthase (EC 2.7.8.-), encoded by Shewanella_halifaxensis_HAW_EB4__.RAST.CDS.2380 or Shewanella_halifaxensis_HAW_EB4__.RAST.CDS.1651.
- 2 Phosphatidylglycerol (14-methylpentadecanoyl, iso-C16) ⇌ cardiolipin (14-methyl-pentadecanoyl, iso-C16) + Glycerol in the cytosol. isohexadecanoyl-cardiolipin synthase (EC 2.7.8.-), encoded by Shewanella_halifaxensis_HAW_EB4__.RAST.CDS.1651 or Shewanella_halifaxensis_HAW_EB4__.RAST.CDS.2380.
- 2 Phosphatidylglycerol (15-methyl-hexadecanoyl, iso-C17) ⇌ cardiolipin (15-methyl-hexadecanoyl, iso-C17) + Glycerol in the cytosol. isoheptadecanoyl-cardiolipin synthase (EC 2.7.8.-), encoded by Shewanella_halifaxensis_HAW_EB4__.RAST.CDS.1651 or Shewanella_halifaxensis_HAW_EB4__.RAST.CDS.2380.
- ATP + Glycerol → ADP + Glycerol 3-phosphate + proton in the cytosol. Glycerol Kinase (EC 2.7.1.30), encoded by Shewanella_halifaxensis_HAW_EB4__.RAST.CDS.477.
- Dodecanoyl-ACP (n-C12:0ACP) + Glycerol 3-phosphate → 1-acyl-sn-glycerol 3-phosphate(2-) + acyl carrier protein in the cytosol. glycerol-3-phosphate acyltransferase (C12:0) (EC 2.3.1.15), encoded by Shewanella_halifaxensis_HAW_EB4__.RAST.CDS.292 or (Shewanella_halifaxensis_HAW_EB4__.RAST.CDS.1088 and Shewanella_halifaxensis_HAW_EB4__.RAST.CDS.1891).
- 1-acyl-sn-glycerol 3-phosphate(2-) + Dodecanoyl-ACP (n-C12:0ACP) → acyl carrier protein + 1,2-didodecanoyl-sn-glycerol 3-phosphate in the cytosol. 1-tetradecanoyl-sn-glycerol 3-phosphate O-acyltransferase (n-C12:0) (EC 2.3.1.51), encoded by Shewanella_halifaxensis_HAW_EB4__.RAST.CDS.4233 or Shewanella_halifaxensis_HAW_EB4__.RAST.CDS.4440 or Shewanella_halifaxensis_HAW_EB4__.RAST.CDS.4064.
- CTP + proton + 1,2-didodecanoyl-sn-glycerol 3-phosphate → CDP-1,2-didodecanoylglycerol + Diphosphate in the cytosol. CDP-diacylglycerol synthetase (n-C12:0) (EC 2.7.7.41), encoded by Shewanella_halifaxensis_HAW_EB4__.RAST.CDS.3177.
- CDP-1,2-didodecanoylglycerol + Glycerol 3-phosphate → CMP + proton + Phosphatidylglycerophosphate (didodecanoyl, n-C12:0) in the cytosol. Phosphatidylglycerol synthase (n-C12:0) (EC 2.7.8.5), encoded by Shewanella_halifaxensis_HAW_EB4__.RAST.CDS.2505.
- Water + Phosphatidylglycerophosphate (didodecanoyl, n-C12:0) → Phosphatidylglycerol (didodecanoyl, n-C12:0) + hydrogenphosphate in the cytosol. phosphatidylglycerol phosphate phosphatase (n-C14:0) (EC 3.1.3.27), encoded by Shewanella_halifaxensis_HAW_EB4__.RAST.CDS.1297 or Shewanella_halifaxensis_HAW_EB4__.RAST.CDS.4205.
- CDP-1,2-didodecanoylglycerol + L-serine → CMP + proton + phosphatidylserine (didodecanoyl, n-C12:0) in the cytosol. Phosphatidylserine syntase (n-C12:0) (EC 2.7.8.8), encoded by Shewanella_halifaxensis_HAW_EB4__.RAST.CDS.2198.
- proton + phosphatidylserine (didodecanoyl, n-C12:0) → Carbon dioxide + phosphatidylethanolamine (didodecanoyl, n-C12:0) in the cytosol. Phosphatidylserine decarboxylase (n-C12:0) (EC 4.1.1.65), encoded by Shewanella_halifaxensis_HAW_EB4__.RAST.CDS.3897.
- 1-acyl-sn-glycerol 3-phosphate(2-) + Water → laurate + Glycerol 3-phosphate + proton in the cytosol. Lysophospholipase L1 (2-acylglycerophosphotidate, n-C12:0) (EC 3.1.1.5), encoded by Shewanella_halifaxensis_HAW_EB4__.RAST.CDS.3112 or Shewanella_halifaxensis_HAW_EB4__.RAST.CDS.4510.
- Glycerol 3-phosphate + Myristoyl-ACP (n-C14:0ACP) → 1-tetradecanoyl-sn-glycerol 3-phosphate + acyl carrier protein in the cytosol. glycerol-3-phosphate acyltransferase (C14:0) (EC 2.3.1.15), encoded by Shewanella_halifaxensis_HAW_EB4__.RAST.CDS.292 or (Shewanella_halifaxensis_HAW_EB4__.RAST.CDS.1891 and Shewanella_halifaxensis_HAW_EB4__.RAST.CDS.1088).
- 1-tetradecanoyl-sn-glycerol 3-phosphate + Myristoyl-ACP (n-C14:0ACP) → acyl carrier protein + 1,2-ditetradecanoyl-sn-glycerol 3-phosphate in the cytosol. 1-tetradecanoyl-sn-glycerol 3-phosphate O-acyltransferase (n-C14:0) (EC 2.3.1.51), encoded by Shewanella_halifaxensis_HAW_EB4__.RAST.CDS.4440 or Shewanella_halifaxensis_HAW_EB4__.RAST.CDS.4233 or Shewanella_halifaxensis_HAW_EB4__.RAST.CDS.4064.
- 1-tetradecanoyl-sn-glycerol 3-phosphate + Water → Glycerol 3-phosphate + proton + tetradecanoate (n-C14:0) in the cytosol. Lysophospholipase L1 (2-acylglycerophosphotidate, n-C14:0) (EC 3.1.1.5), encoded by Shewanella_halifaxensis_HAW_EB4__.RAST.CDS.3112 or Shewanella_halifaxensis_HAW_EB4__.RAST.CDS.4510.
- Glycerol 3-phosphate + cis-tetradec-7-enoyl-[acyl-carrier protein] (n-C14:1) → 1-tetradec-7-enoyl-sn-glycerol 3-phosphate + acyl carrier protein in the cytosol. glycerol-3-phosphate acyltransferase (C14:1) (EC 2.3.1.15), encoded by Shewanella_halifaxensis_HAW_EB4__.RAST.CDS.292 or (Shewanella_halifaxensis_HAW_EB4__.RAST.CDS.1088 and Shewanella_halifaxensis_HAW_EB4__.RAST.CDS.1891).
- 1-tetradec-7-enoyl-sn-glycerol 3-phosphate + cis-tetradec-7-enoyl-[acyl-carrier protein] (n-C14:1) → acyl carrier protein + 1,2-ditetradec-7-enoyl-sn-glycerol 3-phosphate in the cytosol. 1-tetradec-7-enoyl-sn-glycerol 3-phosphate O-acyltransferase (n-C14:1) (EC 2.3.1.51), encoded by Shewanella_halifaxensis_HAW_EB4__.RAST.CDS.4064 or Shewanella_halifaxensis_HAW_EB4__.RAST.CDS.4440 or Shewanella_halifaxensis_HAW_EB4__.RAST.CDS.4233.
- CTP + proton + 1,2-ditetradec-7-enoyl-sn-glycerol 3-phosphate → CDP-1,2-ditetradec-7-enoylglycerol + Diphosphate in the cytosol. CDP-diacylglycerol synthetase (n-C14:1) (EC 2.7.7.41), encoded by Shewanella_halifaxensis_HAW_EB4__.RAST.CDS.3177.
- CDP-1,2-ditetradec-7-enoylglycerol + Glycerol 3-phosphate → CMP + proton + Phosphatidylglycerophosphate (ditetradec-7-enoyl, n-C14:1) in the cytosol. Phosphatidylglycerol synthase (n-C14:1) (EC 2.7.8.5), encoded by Shewanella_halifaxensis_HAW_EB4__.RAST.CDS.2505.
- Water + Phosphatidylglycerophosphate (ditetradec-7-enoyl, n-C14:1) → Phosphatidylglycerol (ditetradec-7-enoyl, n-C14:1) + hydrogenphosphate in the cytosol. phosphatidylglycerol phosphate phosphatase (n-C14:1) (EC 3.1.3.27), encoded by Shewanella_halifaxensis_HAW_EB4__.RAST.CDS.1297 or Shewanella_halifaxensis_HAW_EB4__.RAST.CDS.4205.
- CDP-1,2-ditetradec-7-enoylglycerol + L-serine → CMP + proton + phosphatidylserine (ditetradec-7-enoyl, n-C14:1) in the cytosol. Phosphatidylserine syntase (n-C14:1) (EC 2.7.8.8), encoded by Shewanella_halifaxensis_HAW_EB4__.RAST.CDS.2198.
- proton + phosphatidylserine (ditetradec-7-enoyl, n-C14:1) → Carbon dioxide + phosphatidylethanolamine (ditetradec-7-enoyl, n-C14:1) in the cytosol. Phosphatidylserine decarboxylase (n-C14:1) (EC 4.1.1.65), encoded by Shewanella_halifaxensis_HAW_EB4__.RAST.CDS.3897.
- 1-tetradec-7-enoyl-sn-glycerol 3-phosphate + Water → Glycerol 3-phosphate + proton + tetradecenoate (n-C14:1) in the cytosol. Lysophospholipase L1 (2-acylglycerophosphotidate, n-C14:1) (EC 3.1.1.5), encoded by Shewanella_halifaxensis_HAW_EB4__.RAST.CDS.3112 or Shewanella_halifaxensis_HAW_EB4__.RAST.CDS.4510.
- Glycerol 3-phosphate + Palmitoyl-ACP (n-C16:0ACP) → 1-hexadecanoyl-sn-glycerol 3-phosphate + acyl carrier protein in the cytosol. glycerol-3-phosphate acyltransferase (C16:0) (EC 2.3.1.15), encoded by Shewanella_halifaxensis_HAW_EB4__.RAST.CDS.292 or (Shewanella_halifaxensis_HAW_EB4__.RAST.CDS.1891 and Shewanella_halifaxensis_HAW_EB4__.RAST.CDS.1088).
- 1-hexadecanoyl-sn-glycerol 3-phosphate + Palmitoyl-CoA (n-C16:0CoA) → Coenzyme A + 1,2-dihexadecanoyl-sn-glycerol 3-phosphate in the cytosol. palmitoyl-1-acylglycerol-3-phosphate O-acyltransferase (EC 2.3.1.51), encoded by Shewanella_halifaxensis_HAW_EB4__.RAST.CDS.4440 or Shewanella_halifaxensis_HAW_EB4__.RAST.CDS.4233 or Shewanella_halifaxensis_HAW_EB4__.RAST.CDS.4064.
- CTP + proton + 1,2-dihexadecanoyl-sn-glycerol 3-phosphate → CDP-1,2-dihexadecanoylglycerol + Diphosphate in the cytosol. CDP-diacylglycerol synthetase (n-C16:0) (EC 2.7.7.41), encoded by Shewanella_halifaxensis_HAW_EB4__.RAST.CDS.3177.
- CDP-1,2-dihexadecanoylglycerol + Glycerol 3-phosphate → CMP + proton + Phosphatidylglycerophosphate (dihexadecanoyl, n-C16:0) in the cytosol. Phosphatidylglycerol synthase (n-C16:0) (EC 2.7.8.5), encoded by Shewanella_halifaxensis_HAW_EB4__.RAST.CDS.2505.
- Water + Phosphatidylglycerophosphate (dihexadecanoyl, n-C16:0) → Phosphatidylglycerol (dihexadecanoyl, n-C16:0) + hydrogenphosphate in the cytosol. phosphatidylglycerol phosphate phosphatase (n-C16:0) (EC 3.1.3.27), encoded by Shewanella_halifaxensis_HAW_EB4__.RAST.CDS.1297 or Shewanella_halifaxensis_HAW_EB4__.RAST.CDS.4205.
- CDP-1,2-dihexadecanoylglycerol + L-serine → CMP + proton + phosphatidylserine (dihexadecanoyl, n-C16:0) in the cytosol. Phosphatidylserine syntase (n-C16:0) (EC 2.7.8.8), encoded by Shewanella_halifaxensis_HAW_EB4__.RAST.CDS.2198.
- proton + phosphatidylserine (dihexadecanoyl, n-C16:0) → Carbon dioxide + phosphatidylethanolamine (dihexadecanoyl, n-C16:0) in the cytosol. Phosphatidylserine decarboxylase (n-C16:0) (EC 4.1.1.65), encoded by Shewanella_halifaxensis_HAW_EB4__.RAST.CDS.3897.
- 1-hexadecanoyl-sn-glycerol 3-phosphate + Palmitoyl-ACP (n-C16:0ACP) → acyl carrier protein + 1,2-dihexadecanoyl-sn-glycerol 3-phosphate in the cytosol. 1-hexadecanoyl-sn-glycerol 3-phosphate O-acyltransferase (n-C16:0) (EC 2.3.1.51), encoded by Shewanella_halifaxensis_HAW_EB4__.RAST.CDS.4064 or Shewanella_halifaxensis_HAW_EB4__.RAST.CDS.4233 or Shewanella_halifaxensis_HAW_EB4__.RAST.CDS.4440.
- 1-hexadecanoyl-sn-glycerol 3-phosphate + Water → Glycerol 3-phosphate + proton + Hexadecanoate (n-C16:0) in the cytosol. Lysophospholipase L1 (2-acylglycerophosphotidate, n-C16:0) (EC 3.1.1.5), encoded by Shewanella_halifaxensis_HAW_EB4__.RAST.CDS.3112 or Shewanella_halifaxensis_HAW_EB4__.RAST.CDS.4510.
- Glycerol 3-phosphate + cis-hexadec-9-enoyl-[acyl-carrier protein] (n-C16:1) → 1-hexadec-9-enoyl-sn-glycerol 3-phosphate + acyl carrier protein in the cytosol. glycerol-3-phosphate acyltransferase (C16:1) (EC 2.3.1.15), encoded by Shewanella_halifaxensis_HAW_EB4__.RAST.CDS.292 or (Shewanella_halifaxensis_HAW_EB4__.RAST.CDS.1088 and Shewanella_halifaxensis_HAW_EB4__.RAST.CDS.1891).
- 1-hexadec-9-enoyl-sn-glycerol 3-phosphate + cis-hexadec-9-enoyl-[acyl-carrier protein] (n-C16:1) → acyl carrier protein + 1,2-dihexadec-9-enoyl-sn-glycerol 3-phosphate in the cytosol. 1-hexadec-7-enoyl-sn-glycerol 3-phosphate O-acyltransferase (n-C16:1) (EC 2.3.1.51), encoded by Shewanella_halifaxensis_HAW_EB4__.RAST.CDS.4233 or Shewanella_halifaxensis_HAW_EB4__.RAST.CDS.4440 or Shewanella_halifaxensis_HAW_EB4__.RAST.CDS.4064.
- CTP + proton + 1,2-dihexadec-9-enoyl-sn-glycerol 3-phosphate → CDP-1,2-dihexadec-9-enoylglycerol + Diphosphate in the cytosol. CDP-diacylglycerol synthetase (n-C16:1) (EC 2.7.7.41), encoded by Shewanella_halifaxensis_HAW_EB4__.RAST.CDS.3177.
- CDP-1,2-dihexadec-9-enoylglycerol + Glycerol 3-phosphate → CMP + proton + Phosphatidylglycerophosphate (dihexadec-9-enoyl, n-C16:1) in the cytosol. Phosphatidylglycerol synthase (n-C16:1) (EC 2.7.8.5), encoded by Shewanella_halifaxensis_HAW_EB4__.RAST.CDS.2505.
- Water + Phosphatidylglycerophosphate (dihexadec-9-enoyl, n-C16:1) → Phosphatidylglycerol (dihexadec-9-enoyl, n-C16:1) + hydrogenphosphate in the cytosol. phosphatidylglycerol phosphate phosphatase (n-C16:1) (EC 3.1.3.27), encoded by Shewanella_halifaxensis_HAW_EB4__.RAST.CDS.1297 or Shewanella_halifaxensis_HAW_EB4__.RAST.CDS.4205.
- CDP-1,2-dihexadec-9-enoylglycerol + L-serine → CMP + proton + phosphatidylserine (dihexadec-9-enoyl, n-C16:1) in the cytosol. Phosphatidylserine syntase (n-C16:1) (EC 2.7.8.8), encoded by Shewanella_halifaxensis_HAW_EB4__.RAST.CDS.2198.
- proton + phosphatidylserine (dihexadec-9-enoyl, n-C16:1) → Carbon dioxide + phosphatidylethanolamine (dihexadec-9enoyl, n-C16:1) in the cytosol. Phosphatidylserine decarboxylase (n-C16:1) (EC 4.1.1.65), encoded by Shewanella_halifaxensis_HAW_EB4__.RAST.CDS.3897.
- 1-hexadec-9-enoyl-sn-glycerol 3-phosphate + Water → Glycerol 3-phosphate + proton + Hexadecenoate (n-C16:1) in the cytosol. Lysophospholipase L1 (2-acylglycerophosphotidate, n-C16:1) (EC 3.1.1.5), encoded by Shewanella_halifaxensis_HAW_EB4__.RAST.CDS.3112 or Shewanella_halifaxensis_HAW_EB4__.RAST.CDS.4510.
- Glycerol 3-phosphate + Octadecanoyl-ACP (n-C18:0ACP) → 1-octadecanoyl-sn-glycerol 3-phosphate + acyl carrier protein in the cytosol. glycerol-3-phosphate acyltransferase (C18:0) (EC 2.3.1.15), encoded by Shewanella_halifaxensis_HAW_EB4__.RAST.CDS.292 or (Shewanella_halifaxensis_HAW_EB4__.RAST.CDS.1891 and Shewanella_halifaxensis_HAW_EB4__.RAST.CDS.1088).
- 1-octadecanoyl-sn-glycerol 3-phosphate + Stearoyl-CoA (n-C18:0CoA) → Coenzyme A + 1,2-dioctadecanoyl-sn-glycerol 3-phosphate in the cytosol. stearoyl-1-acylglycerol-3-phosphate O-acyltransferase (EC 2.3.1.51), encoded by Shewanella_halifaxensis_HAW_EB4__.RAST.CDS.4064 or Shewanella_halifaxensis_HAW_EB4__.RAST.CDS.4233 or Shewanella_halifaxensis_HAW_EB4__.RAST.CDS.4440.
- CTP + proton + 1,2-dioctadecanoyl-sn-glycerol 3-phosphate → CDP-1,2-dioctadecanoylglycerol + Diphosphate in the cytosol. CDP-diacylglycerol synthetase (n-C18:0) (EC 2.7.7.41), encoded by Shewanella_halifaxensis_HAW_EB4__.RAST.CDS.3177.
- CDP-1,2-dioctadecanoylglycerol + Glycerol 3-phosphate → CMP + proton + Phosphatidylglycerophosphate (dioctadecanoyl, n-C18:0) in the cytosol. Phosphatidylglycerol synthase (n-C18:0) (EC 2.7.8.5), encoded by Shewanella_halifaxensis_HAW_EB4__.RAST.CDS.2505.
- Water + Phosphatidylglycerophosphate (dioctadecanoyl, n-C18:0) → Phosphatidylglycerol (dioctadecanoyl, n-C18:0) + hydrogenphosphate in the cytosol. phosphatidylglycerol phosphate phosphatase (n-C18:0) (EC 3.1.3.27), encoded by Shewanella_halifaxensis_HAW_EB4__.RAST.CDS.1297 or Shewanella_halifaxensis_HAW_EB4__.RAST.CDS.4205.
- CDP-1,2-dioctadecanoylglycerol + L-serine → CMP + proton + phosphatidylserine (dioctadecanoyl, n-C18:0) in the cytosol. Phosphatidylserine syntase (n-C18:0) (EC 2.7.8.8), encoded by Shewanella_halifaxensis_HAW_EB4__.RAST.CDS.2198.
- proton + phosphatidylserine (dioctadecanoyl, n-C18:0) → Carbon dioxide + phosphatidylethanolamine (dioctadecanoyl, n-C18:0) in the cytosol. Phosphatidylserine decarboxylase (n-C18:0) (EC 4.1.1.65), encoded by Shewanella_halifaxensis_HAW_EB4__.RAST.CDS.3897.
- 1-octadecanoyl-sn-glycerol 3-phosphate + Octadecanoyl-ACP (n-C18:0ACP) → acyl carrier protein + 1,2-dioctadecanoyl-sn-glycerol 3-phosphate in the cytosol. 1-octadecanoyl-sn-glycerol 3-phosphate O-acyltransferase (n-C18:0) (EC 2.3.1.51), encoded by Shewanella_halifaxensis_HAW_EB4__.RAST.CDS.4064 or Shewanella_halifaxensis_HAW_EB4__.RAST.CDS.4440 or Shewanella_halifaxensis_HAW_EB4__.RAST.CDS.4233.
- 1-octadecanoyl-sn-glycerol 3-phosphate + Water → Glycerol 3-phosphate + proton + octadecanoate (n-C18:0) in the cytosol. Lysophospholipase L1 (2-acylglycerophosphotidate, n-C18:0) (EC 3.1.1.5), encoded by Shewanella_halifaxensis_HAW_EB4__.RAST.CDS.3112 or Shewanella_halifaxensis_HAW_EB4__.RAST.CDS.4510.
- Glycerol 3-phosphate + cis-octadec-11-enoyl-[acyl-carrier protein] (n-C18:1) → 1-octadec-11-enoyl-sn-glycerol 3-phosphate + acyl carrier protein in the cytosol. glycerol-3-phosphate acyltransferase (C18:1) (EC 2.3.1.15), encoded by Shewanella_halifaxensis_HAW_EB4__.RAST.CDS.292 or (Shewanella_halifaxensis_HAW_EB4__.RAST.CDS.1891 and Shewanella_halifaxensis_HAW_EB4__.RAST.CDS.1088).
- 1-octadec-11-enoyl-sn-glycerol 3-phosphate + cis-octadec-11-enoyl-[acyl-carrier protein] (n-C18:1) → acyl carrier protein + 1,2-dioctadec-11-enoyl-sn-glycerol 3-phosphate in the cytosol. 1-octadec-7-enoyl-sn-glycerol 3-phosphate O-acyltransferase (n-C18:1) (EC 2.3.1.51), encoded by Shewanella_halifaxensis_HAW_EB4__.RAST.CDS.4233 or Shewanella_halifaxensis_HAW_EB4__.RAST.CDS.4440 or Shewanella_halifaxensis_HAW_EB4__.RAST.CDS.4064.
- CTP + proton + 1,2-dioctadec-11-enoyl-sn-glycerol 3-phosphate → CDP-1,2-dioctadec-11-enoylglycerol + Diphosphate in the cytosol. CDP-diacylglycerol synthetase (n-C18:1) (EC 2.7.7.41), encoded by Shewanella_halifaxensis_HAW_EB4__.RAST.CDS.3177.
- CDP-1,2-dioctadec-11-enoylglycerol + Glycerol 3-phosphate → CMP + proton + Phosphatidylglycerophosphate (dioctadec-11-enoyl, n-C18:1) in the cytosol. Phosphatidylglycerol synthase (n-C18:1) (EC 2.7.8.5), encoded by Shewanella_halifaxensis_HAW_EB4__.RAST.CDS.2505.
- Water + Phosphatidylglycerophosphate (dioctadec-11-enoyl, n-C18:1) → Phosphatidylglycerol (dioctadec-11-enoyl, n-C18:1) + hydrogenphosphate in the cytosol. phosphatidylglycerol phosphate phosphatase (n-C18:1) (EC 3.1.3.27), encoded by Shewanella_halifaxensis_HAW_EB4__.RAST.CDS.1297 or Shewanella_halifaxensis_HAW_EB4__.RAST.CDS.4205.
- CDP-1,2-dioctadec-11-enoylglycerol + L-serine → CMP + proton + phosphatidylserine (dioctadec-11-enoyl, n-C18:1) in the cytosol. Phosphatidylserine syntase (n-C18:1) (EC 2.7.8.8), encoded by Shewanella_halifaxensis_HAW_EB4__.RAST.CDS.2198.
- proton + phosphatidylserine (dioctadec-11-enoyl, n-C18:1) → Carbon dioxide + phosphatidylethanolamine (dioctadec-11-enoyl, n-C18:1) in the cytosol. Phosphatidylserine decarboxylase (n-C18:1) (EC 4.1.1.65), encoded by Shewanella_halifaxensis_HAW_EB4__.RAST.CDS.3897.
- 1-octadec-11-enoyl-sn-glycerol 3-phosphate + Water → Glycerol 3-phosphate + proton + octadecenoate (n-C18:1) in the cytosol. Lysophospholipase L1 (2-acylglycerophosphotidate, n-C18:1) (EC 3.1.1.5), encoded by Shewanella_halifaxensis_HAW_EB4__.RAST.CDS.3112 or Shewanella_halifaxensis_HAW_EB4__.RAST.CDS.4510.
- fa4coa,Anteiso-C15:0 CoA Anteisopentadecanoyl-CoA + Glycerol 3-phosphate + proton → 1-anteisopentadecanoyl-sn-glycerol 3-phosphate (12-methyl-tetradecanoyl, anteiso-C15) + Coenzyme A in the cytosol. anteisopentadecanoyl-glycerol-3-phosphate O-acyltransferase (EC 2.3.1.15), encoded by Shewanella_halifaxensis_HAW_EB4__.RAST.CDS.292 or (Shewanella_halifaxensis_HAW_EB4__.RAST.CDS.1088 and Shewanella_halifaxensis_HAW_EB4__.RAST.CDS.1891).
- 1-anteisopentadecanoyl-sn-glycerol 3-phosphate (12-methyl-tetradecanoyl, anteiso-C15) + fa4coa,Anteiso-C15:0 CoA Anteisopentadecanoyl-CoA → Coenzyme A + proton + 1,2-dianteisopentadecanoyl-sn-glycerol 3-phosphate (12-methyl-tetradecanoyl, anteiso-C15) in the cytosol. anteisopentadecanoyl-1-acylglycerol-3-phosphate O-acyltransferase (EC 2.3.1.51), encoded by Shewanella_halifaxensis_HAW_EB4__.RAST.CDS.4064 or Shewanella_halifaxensis_HAW_EB4__.RAST.CDS.4233 or Shewanella_halifaxensis_HAW_EB4__.RAST.CDS.4440.
- CTP + proton + 1,2-dianteisopentadecanoyl-sn-glycerol 3-phosphate (12-methyl-tetradecanoyl, anteiso-C15) → CDP-1,2-dianteisopentadecanoylglycerol (12-methyl-tetradecanoyl, anteiso-C15) + Diphosphate in the cytosol. anteisopentadecanoyl-phosphatidate cytidylyltransferase (EC 2.7.7.41), encoded by Shewanella_halifaxensis_HAW_EB4__.RAST.CDS.3177.
- CDP-1,2-dianteisopentadecanoylglycerol (12-methyl-tetradecanoyl, anteiso-C15) + Glycerol 3-phosphate → CMP + proton + Phosphatidylglycerophosphate (12-methyl-tetradecanoyl, anteiso-C15) in the cytosol. anteisopentadecanoyl-CDPdiacylglycerolsn-glycerol-3-phosphate 3-phosphatidyltransferase (EC 2.7.8.5), encoded by Shewanella_halifaxensis_HAW_EB4__.RAST.CDS.2505.
- Water + Phosphatidylglycerophosphate (12-methyl-tetradecanoyl, anteiso-C15) → Phosphatidylglycerol (12-methyl-tetradecanoyl, anteiso-C15) + hydrogenphosphate in the cytosol. anteisopentadecanoyl-Phosphatidylglycerophosphate phosphohydrolase (EC 3.1.3.27), encoded by Shewanella_halifaxensis_HAW_EB4__.RAST.CDS.1297 or Shewanella_halifaxensis_HAW_EB4__.RAST.CDS.4205.
- CDP-1,2-dianteisopentadecanoylglycerol (12-methyl-tetradecanoyl, anteiso-C15) + L-serine → CMP + proton + Phosphatidylserine (12-methyl-tetradecanoyl, anteiso-C15) in the cytosol. anteisopentadecanoyl-CDPdiacylglycerol-serine O-phosphatidyltransferase (EC 2.7.8.8), encoded by Shewanella_halifaxensis_HAW_EB4__.RAST.CDS.2198.
- proton + Phosphatidylserine (12-methyl-tetradecanoyl, anteiso-C15) → Carbon dioxide + Phosphatidylethanolamine (12-methyl-tetradecanoyl, anteiso-C15) in the cytosol. anteisopentadecanoyl-phosphatidylserine decarboxylase (EC 4.1.1.65), encoded by Shewanella_halifaxensis_HAW_EB4__.RAST.CDS.3897.
- fa12coa,Anteiso-C17:0 CoA Anteisoheptadecanoyl-CoA + Glycerol 3-phosphate → 1-anteisoheptadecanoyl-sn-glycerol 3-phosphate (14-methyl-hexadecanoyl, anteiso-C17) + Coenzyme A in the cytosol. anteisoheptadecanoyl-glycerol-3-phosphate O-acyltransferase (EC 2.3.1.15), encoded by Shewanella_halifaxensis_HAW_EB4__.RAST.CDS.292 or (Shewanella_halifaxensis_HAW_EB4__.RAST.CDS.1891 and Shewanella_halifaxensis_HAW_EB4__.RAST.CDS.1088).
- 1-anteisoheptadecanoyl-sn-glycerol 3-phosphate (14-methyl-hexadecanoyl, anteiso-C17) + fa12coa,Anteiso-C17:0 CoA Anteisoheptadecanoyl-CoA → Coenzyme A + 1,2-dianteisoheptadecanoyl-sn-glycerol 3-phosphate (14-methyl-hexadecanoyl, anteiso-C17) in the cytosol. anteisoheptadecanoyl-1-acylglycerol-3-phosphate O-acyltransferase (EC 2.3.1.51), encoded by Shewanella_halifaxensis_HAW_EB4__.RAST.CDS.4440 or Shewanella_halifaxensis_HAW_EB4__.RAST.CDS.4233 or Shewanella_halifaxensis_HAW_EB4__.RAST.CDS.4064.
- CTP + proton + 1,2-dianteisoheptadecanoyl-sn-glycerol 3-phosphate (14-methyl-hexadecanoyl, anteiso-C17) → CDP-1,2-dianteisoheptadecanoylglycerol (14-methyl-hexadecanoyl, anteiso-C17) + Diphosphate in the cytosol. anteisoheptadecanoyl-phosphatidate cytidylyltransferase (EC 2.7.7.41), encoded by Shewanella_halifaxensis_HAW_EB4__.RAST.CDS.3177.
- CDP-1,2-dianteisoheptadecanoylglycerol (14-methyl-hexadecanoyl, anteiso-C17) + Glycerol 3-phosphate → CMP + proton + Phosphatidylglycerophosphate (14-methyl-hexadecanoyl, anteiso-C17) in the cytosol. anteisoheptadecanoyl-CDPdiacylglycerolsn-glycerol-3-phosphate 3-phosphatidyltransferase (EC 2.7.8.5), encoded by Shewanella_halifaxensis_HAW_EB4__.RAST.CDS.2505.
- Water + Phosphatidylglycerophosphate (14-methyl-hexadecanoyl, anteiso-C17) → Phosphatidylglycerol (14-methyl-hexadecanoyl, anteiso-C17) + hydrogenphosphate in the cytosol. anteisoheptadecanoyl-Phosphatidylglycerophosphate phosphohydrolase (EC 3.1.3.27), encoded by Shewanella_halifaxensis_HAW_EB4__.RAST.CDS.1297 or Shewanella_halifaxensis_HAW_EB4__.RAST.CDS.4205.
- CDP-1,2-dianteisoheptadecanoylglycerol (14-methyl-hexadecanoyl, anteiso-C17) + L-serine → CMP + proton + Phosphatidylserine (14-methyl-hexadecanoyl, anteiso-C17) in the cytosol. anteisoheptadecanoyl-CDPdiacylglycerol-serine O-phosphatidyltransferase (EC 2.7.8.8), encoded by Shewanella_halifaxensis_HAW_EB4__.RAST.CDS.2198.